MapMan bin: RNA processing > pre-mRNA splicing > U2-type-intron-specific major spliceosome > U1 small nuclear ribonucleoprotein particle (snRNP) > accessory protein activities > pre-mRNA-processing protein (PRP39)
Species: Asparagus officinalis
Database: MapMan bin assignment (PLAZA 5.0)
Identifier: 16.2.1.1.5.3
Parent bin: RNA processing > pre-mRNA splicing > U2-type-intron-specific major spliceosome > U1 small nuclear ribonucleoprotein particle (snRNP) > accessory protein activities

Genes assigned to this bin (2):
- evm.TU.AsparagusV1_05.1108.V1.1
- evm.TU.AsparagusV1_10.1887.V1.1
